Organism: Sphingomonas zeae. Proteins placed by automatic annotation (unreviewed entries).

Sub-pathway: protoheme from protoporphyrin-IX
Step 1 of 1: protoporphyrin ferrochelatase (EC 4.98.1.1); coproporphyrin ferrochelatase (EC 4.99.1.9). Genes: hemH (HP438_17320, A0A7Y6B799)
  heme b + 2 H(+) = protoporphyrin IX + Fe(2+) [RHEA:22584]
  Fe-coproporphyrin III + 2 H(+) = coproporphyrin III + Fe(2+) [RHEA:49572]

Pathway: protoheme biosynthesis (porphyrin-containing compound metabolism) in Sphingomonas zeae.
